L-methionine biosynthesis via de novo pathway in Pedococcus cremeus

Class: Amino-acid biosynthesis. Proteins placed by automatic annotation (unreviewed entries).

Sub-pathway: L-homocysteine from O-succinyl-L-homoserine
Step 1 of 1. Genes: metZ (SAMN05216199_2319, A0A1H9V5Y3)
  O-succinyl-L-homoserine + hydrogen sulfide = L-homocysteine + succinate [RHEA:27826]

Sub-pathway: L-homoserine from L-aspartate
Step 1 of 3: aspartate kinase (EC 2.7.2.4). Genes: SAMN05216199_2953 (A0A1H9WJJ2)
  L-aspartate + ATP = 4-phospho-L-aspartate + ADP [RHEA:23776]
Step 2 of 3: aspartate-semialdehyde dehydrogenase (EC 1.2.1.11). Genes: asd (SAMN05216199_2195, A0A1H9UZG0), SAMN05216199_2952 (A0A1H9WIY3)
  L-aspartate 4-semialdehyde + phosphate + NADP(+) = 4-phospho-L-aspartate + NADPH + H(+) [RHEA:24284]
Step 3 of 3: homoserine dehydrogenase (EC 1.1.1.3). Genes: SAMN05216199_0985 (A0A1H9RHX2)
  L-homoserine + NAD(+) = L-aspartate 4-semialdehyde + NADH + H(+) [RHEA:15757]
  L-homoserine + NADP(+) = L-aspartate 4-semialdehyde + NADPH + H(+) [RHEA:15761]

Sub-pathway: L-methionine from L-homocysteine (MetH route)
Step 1 of 1: methionine synthase (EC 2.1.1.13). Genes: SAMN05216199_3179 (A0A1H9WX16)
  (6S)-5-methyl-5,6,7,8-tetrahydrofolate + L-homocysteine = (6S)-5,6,7,8-tetrahydrofolate + L-methionine [RHEA:11172]

Sub-pathway: O-acetyl-L-homoserine from L-homoserine
Step 1 of 1: homoserine O-acetyltransferase (EC 2.3.1.31). Genes: metXA (SAMN05216199_0199, A0A1H9XST7)
  L-homoserine + acetyl-CoA = O-acetyl-L-homoserine + CoA [RHEA:13701]
